L-cysteine biosynthesis in Thalictrum thalictroides

Class: Amino-acid biosynthesis. Proteins placed by automatic annotation (unreviewed entries).

Other members. Genes: FRX31_033733 (A0A7J6UW25), FRX31_014059 (A0A7J6WFY9), FRX31_012033 (A0A7J6WP71), FRX31_009401 (A0A7J6WVR7)
